Carbohydrate-active enzymes of one genome, by CAZy family (locus or protein name [GenBank protein]).
Glycoside Hydrolases (GH) in 16 proteins; GlycosylTransferases (GT) in 57 proteins; Carbohydrate Esterases (CE) in 4 proteins; Carbohydrate-Binding Modules (CBM) in 4 proteins

GH3
  C6N34_001075 (NagZ) [UJL33884.1]
GH13
  C6N34_015805 [UJL33501.1]
  C6N34_012625 [UJL35363.1]
GH15+CBM20
  C6N34_009455 [UJL32436.1]
GH23
  C6N34_014100 [UJL33215.1]
GH38
  C6N34_001255 [UJL35195.1]
GH57
  C6N34_000855 [UJL33844.1]
  C6N34_010165 [UJL32552.1]
  C6N34_002715 [UJL34154.1]
GH77
  C6N34_016365 (MalQ) [UJL33598.1]
GH100
  C6N34_011635 [UJL32817.1]
GH102
  C6N34_009885 [UJL32508.1]
  C6N34_016750 [UJL33662.1]
GH116
  C6N34_003455 [UJL34291.1]
GHnc
  C6N34_012210 [UJL32911.1]
GT1
  C6N34_015890 [UJL33518.1]
  C6N34_003090 [UJL34226.1]
GT2
  C6N34_015125 [UJL33377.1]
  C6N34_007045 [UJL34916.1]
  C6N34_015870 [UJL33514.1]
  C6N34_002435 (fragment) [UJL34107.1]
  C6N34_003815 [UJL34355.1]
  C6N34_016025 [UJL33544.1]
  C6N34_007285 [UJL34958.1]
  C6N34_003410 [UJL34282.1]
  C6N34_015120 [UJL33376.1]
  C6N34_000330 [UJL33753.1]
  C6N34_003310 [UJL34263.1]
  C6N34_004585 [UJL34486.1]
  C6N34_004595 [UJL34488.1]
  C6N34_015105 [UJL33373.1]
  C6N34_003350 [UJL34271.1]
  C6N34_003360 [UJL34273.1]
  C6N34_007950 [UJL35283.1]
  C6N34_001005 [UJL33872.1]
GT4
  C6N34_003390 [UJL34279.1]
  C6N34_016325 [UJL33590.1]
  C6N34_015650 [UJL33472.1]
  C6N34_012000 [UJL32879.1]
  C6N34_004090 [UJL34399.1]
  C6N34_010240 [UJL32565.1]
  C6N34_011250 [UJL32743.1]
  C6N34_004885 [UJL35248.1]
  C6N34_004590 [UJL34487.1]
  C6N34_011140 [UJL32723.1]
  C6N34_003335 [UJL34268.1]
  C6N34_016035 [UJL33546.1]
  C6N34_003355 [UJL34272.1]
  C6N34_016330 [UJL33591.1]
  C6N34_003050 [UJL34218.1]
  C6N34_002400 [UJL34102.1]
GT4+GT4
  C6N34_004640 (fragment) [UJL34496.1]
GT5
  C6N34_002770 (GlgA) [UJL34165.1]
  C6N34_015275 (GlgA) [UJL33404.1]
GT9
  C6N34_012430 [UJL32947.1]
GT11
  C6N34_002025 [UJL34043.1]
GT19
  C6N34_010915 (LpxB) [UJL32680.1]
GT26
  C6N34_006280 [UJL34779.1]
GT28
  C6N34_015935 (MurG) [UJL33527.1]
GT32
  C6N34_015855 [UJL33511.1]
GT35
  C6N34_000100 (GlgP) [UJL33711.1]
GT39
  C6N34_000915 [UJL33854.1]
GT51
  C6N34_000490 [UJL33783.1]
  C6N34_000625 [UJL33808.1]
  C6N34_007630 [UJL35020.1]
GT119
  C6N34_011420 (RodA) [UJL32775.1]
  C6N34_014700 [UJL33316.1]
GT121
  C6N34_010325 [UJL32581.1]
GTnc
  C6N34_010235 [UJL32564.1]
  C6N34_015055 [UJL33363.1]
  C6N34_013520 (PseG) [UJL33124.1]
  C6N34_007930 [UJL35071.1]
CE4
  C6N34_003700 [UJL34335.1]
  C6N34_007960 [UJL35075.1]
CE9
  C6N34_015300 (NagA) [UJL33409.1]
CE11
  C6N34_010930 [UJL32683.1]
CBM48+GH13
  C6N34_003865 (GlgB) [UJL34361.1]
CBM50
  C6N34_000790 [UJL35185.1]
  C6N34_004430 [UJL34458.1]

This is Cylindrospermopsis raciborskii Cr2010.